# Cyanoamino acid metabolism - Mycoplasmopsis phocirhinis
KEGG pathway mphi00460
Organism: Mycoplasmopsis phocirhinis (Prokaryotes > Bacteria > Mycoplasmatota > Mycoplasmopsis)
The steps and any description are KEGG's general ones. This genome's genes are matched to them by orthology.
Only part of this genome's gene assignments is listed here.
Class: Metabolism > Metabolism of other amino acids

Reactions:
* L-Aspartate => L-Asparagine. ATP + L-Aspartate + Ammonia <=> AMP + Diphosphate + L-Asparagine (R00483, EC 6.3.1.1). Catalysed by aspartate--ammonia ligase: EG856_00280.
